Path2Models BMID000000140267: One carbon pool by folate
Organism: Korarchaeum cryptofilum (strain OPF8)
16 reactions and 11 genes.
The model assigns no subsystems; reactions are grouped by the KEGG pathway of their KEGG reaction, so a group may be only a fragment of its pathway. Arrows are two-way because the pipeline did not curate directions.

- H(+) + (6R)-5,10-methylenetetrahydrofolate + dUMP + NADPH <-> dTMP + NADP(+) + (6S)-5,6,7,8-tetrahydrofolate in the intracellular. 5,10-methylenetetrahydrofolate,NADPH:dUMP C-methyltransferase (EC 2.1.1.148), encoded by Kcr_0351 or MetaCyc_GH12_354_MONOMER. KEGG R06613.
- (6R)-5,10-methylenetetrahydrofolate + NADP(+) <-> (6R)-5,10-methenyltetrahydrofolate + NADPH in the intracellular. 5,10-methylenetetrahydrofolate:NADP+ oxidoreductase (EC 1.5.1.5), no gene assigned. KEGG R01220.
- H(+) + ATP + 5-Formyltetrahydrofolate <-> H(+) + (6R)-5,10-methenyltetrahydrofolate + ADP + phosphate in the intracellular. 5-Formyltetrahydrofolate cyclo-ligase (ADP-forming) (EC 6.3.3.2), encoded by KCR_RS08135. KEGG R02301.
- H2O + (6R)-5,10-methenyltetrahydrofolate <-> H(+) + 5-Formyltetrahydrofolate in the intracellular. S-Aminomethyldihydrolipoylprotein:(6S)-tetrahydrofolate aminomethyltransferase (ammonia-forming) (EC 2.1.2.10), encoded by gcvT. KEGG R02300.
- (6R)-5,10-methylenetetrahydrofolate + NAD(+) <-> NADH(2-) + (6R)-5,10-methenyltetrahydrofolate in the intracellular. 5,10-methylenetetrahydrofolate:NAD+ oxidoreductase (EC 1.5.1.15, 1.5.1.5), no gene assigned. KEGG R01218.
- H2O + (6R)-5,10-methenyltetrahydrofolate <-> H(+) + 10-formyltetrahydrofolate(2-) in the intracellular. 5,10-Methenyltetrahydrofolate 5-hydrolase (decyclizing) (EC 3.5.4.9, 6.3.4.3), no gene assigned. KEGG R01655.
- 10-formyltetrahydrofolate(2-) + 5-amino-1-(5-phospho-D-ribosyl)imidazole-4-carboxamide(2-) <-> 5-formamido-1-(5-phospho-D-ribosyl)imidazole-4-carboxamide(2-) + (6S)-5,6,7,8-tetrahydrofolate in the intracellular. 10-Formyltetrahydrofolate:5'-phosphoribosyl-5-amino-4-imidazolecarboxamide formyltransferase (EC 2.1.2.3), encoded by KCR_RS02060 or KCR_RS02065. KEGG R04560.
- (6R)-5,10-methylenetetrahydrofolate + H2O + glycine <-> L-serine + (6S)-5,6,7,8-tetrahydrofolate in the intracellular. 5,10-Methylenetetrahydrofolate:glycine hydroxymethyltransferase (EC 2.1.2.1), encoded by glyA or gcvT or MetaCyc_GH12_992_MONOMER. KEGG R00945.
- NH4(+) + dihydrolipoylprotein + (6R)-5,10-methylenetetrahydrofolate <-> (6S)-5,6,7,8-tetrahydrofolate + S(8)-aminomethyldihydrolipoylprotein in the intracellular. S-aminomethyldihydrolipoylprotein:(6S)-tetrahydrofolate aminomethyltransferase (ammonia-forming) (EC 2.1.2.10), encoded by gcvT or glyA. KEGG R04125.
- L-methionine zwitterion + (6S)-5,6,7,8-tetrahydrofolate <-> homocysteine zwitterion + 5-methyltetrahydrofolate(2-) in the intracellular. 5-Methyltetrahydrofolate:L-homocysteine S-methyltransferase (EC 2.1.1.13, 2.1.1.14), encoded by KCR_RS05635 or MetaCyc_GH12_1037_MONOMER. KEGG R00946.
- H(+) + NADH(2-) + (6R)-5,10-methylenetetrahydrofolate <-> 5-methyltetrahydrofolate(2-) + NAD(+) in the intracellular. 5-methyltetrahydrofolate:NAD+ oxidoreductase (EC 1.5.1.20), encoded by MetaCyc_GH12_199_MONOMER. KEGG R07168.
- H(+) + 5-methyltetrahydrofolate(2-) + dimethyl sulfide <-> trimethylsulfonium + (6S)-5,6,7,8-tetrahydrofolate in the intracellular. Trimethylsulfonium:tetrahydrofolate N-methyltransferase (EC 2.1.1.19), no gene assigned. KEGG R02573.
- D-alanine zwitterion + (6R)-5,10-methylenetetrahydrofolate + H2O <-> 2-methylserine zwitterion + (6S)-5,6,7,8-tetrahydrofolate in the intracellular. 5,10-Methylenetetrahydrofolate:D-alanine 2-hydroxymethyltransferase (EC 2.1.2.7), encoded by glyA or gcvT. KEGG R01225.
- H2O + 10-formyltetrahydrofolate(2-) <-> H(+) + formate + (6S)-5,6,7,8-tetrahydrofolate in the intracellular. 10-Formyltetrahydrofolate amidohydrolase (EC 3.5.1.10), no gene assigned. KEGG R00944.
- ATP + formate + (6S)-5,6,7,8-tetrahydrofolate <-> 10-formyltetrahydrofolate(2-) + ADP + phosphate in the intracellular. Formate:tetrahydrofolate ligase (ADP-forming) (EC 3.5.4.9, 6.3.4.3), no gene assigned. KEGG R00943.
- 2 H(+) + 2 reduced ferredoxin + (6R)-5,10-methylenetetrahydrofolate <-> 2 oxidized ferredoxin + 5-methyltetrahydrofolate(2-) in the intracellular. 5-methyltetrahydrofolate:ferredoxin oxidoreductase (EC 1.5.7.1), encoded by MetaCyc_GH12_199_MONOMER. KEGG R01217.